Glycine biosynthesis in Mycobacterium helveticum

Class: Amino-acid biosynthesis. Proteins placed by automatic annotation (unreviewed entries).

Sub-pathway: glycine from L-serine
Step 1 of 1: glycine hydroxymethyltransferase (EC 2.1.2.1). Genes: glyA (FPZ47_14885, A0A557XPY8)
  (6R)-5,10-methylene-5,6,7,8-tetrahydrofolate + glycine + H2O = (6S)-5,6,7,8-tetrahydrofolate + L-serine [RHEA:15481]
